Thiamine biosynthesis in Raoultella ornithinolytica B6

Genome GCF_000367425.1 (Gammaproteobacteria); 9 of 11 orthologous groups present.

- ThiC, 4-amino-2-methyl-5-hydroxymethylpyrimidine (HMP) synthase ThiC (COG0422; EC 4.1.99.17): RORB6_RS17570 (WP_004118441.1, 631 aa)
  5-amino-1-(5-phospho-beta-D-ribosyl)imidazole + S-adenosyl-L-methionine = 4-amino-2-methyl-5-(phosphooxymethyl)pyrimidine + CO + 5'-deoxyadenosine + formate + L-methionine + 3 H(+)
- ThiD, Hydroxymethylpyrimidine/phosphomethylpyrimidine kinase (COG0351; EC 2.7.1.49;EC 2.7.4.7): RORB6_RS01810 (WP_015583862.1, 266 aa)
  4-amino-5-hydroxymethyl-2-methylpyrimidine + ATP = 4-amino-2-methyl-5-(phosphooxymethyl)pyrimidine + ADP + H(+); 4-amino-2-methyl-5-(phosphooxymethyl)pyrimidine + ATP = 4-amino-2-methyl-5-(diphosphooxymethyl)pyrimidine + ADP
- ThiS, Sulfur carrier protein ThiS (COG2104): RORB6_RS17585 (WP_004118436.1, 66 aa)
- ThiE, Thiamine monophosphate synthase (COG0352; EC 2.5.1.3): RORB6_RS17575 (WP_015585385.1, 211 aa)
  (1) 2-[(2R,5Z)-2-carboxy-4-methylthiazol-5(2H)-ylidene]ethyl phosphate + 4-amino-2-methyl-5-(diphosphooxymethyl)pyrimidine + 2 H(+) = thiamine phosphate + CO2 + diphosphate. (2) 2-(2-carboxy-4-methylthiazol-5-yl)ethyl phosphate + 4-amino-2-methyl-5-(diphosphooxymethyl)pyrimidine + 2 H(+) = thiamine phosphate + CO2 + diphosphate. (3) 4-methyl-5-(2-phosphooxyethyl)-thiazole + 4-amino-2-methyl-5-(diphosphooxymethyl)pyrimidine + H(+) = thiamine phosphate + diphosphate
- ThiI, Adenylyl- and sulfurtransferase ThiI (COG0301; EC 2.8.1.4): RORB6_RS13315 (WP_004858647.1, 482 aa)
  [ThiI sulfur-carrier protein]-S-sulfanyl-L-cysteine + a uridine in tRNA + 2 reduced [2Fe-2S]-[ferredoxin] + ATP + H(+) = [ThiI sulfur-carrier protein]-L-cysteine + a 4-thiouridine in tRNA + 2 oxidized [2Fe-2S]-[ferredoxin] + AMP + diphosphate
- ThiG, Thiazole synthase ThiGH, ThiG subunit (COG2022; EC 2.8.1.10): RORB6_RS17590 (WP_004118434.1, 256 aa)
  [ThiS sulfur-carrier protein]-C-terminal-Gly-aminoethanethioate + 2-iminoacetate + 1-deoxy-D-xylulose 5-phosphate = [ThiS sulfur-carrier protein]-C-terminal Gly-Gly + 2-[(2R,5Z)-2-carboxy-4-methylthiazol-5(2H)-ylidene]ethyl phosphate + 2 H2O + H(+)
- ThiH, 2-iminoacetate synthase ThiH (COG1060; EC 4.1.99.19): RORB6_RS17595 (WP_004118432.1, 377 aa)
  L-tyrosine + S-adenosyl-L-methionine + NADPH = 2-iminoacetate + 4-methylphenol + 5'-deoxyadenosine + L-methionine + NADP(+)
- ThiL, Thiamine monophosphate kinase (COG0611; EC 2.7.4.16): RORB6_RS13345 (WP_004858626.1, 324 aa)
  thiamine phosphate + ATP = thiamine diphosphate + ADP
- ThiM, Hydroxyethylthiazole kinase (COG2145; EC 2.7.1.50): RORB6_RS01805 (WP_015583861.1, 258 aa)
  5-(2-hydroxyethyl)-4-methylthiazole + ATP = 4-methyl-5-(2-phosphooxyethyl)-thiazole + ADP + H(+)
Not found in this genome: ThiN (COG1564), ThiR (COG1992)
